# RNA biosynthesis > transcriptional regulation > AP2/ERF  transcription factor superfamily

Organism: Chenopodium quinoa
Source: MapMan bin assignment (MapMan store resource 546)

RNA biosynthesis > transcriptional regulation > AP2/ERF  transcription factor superfamily > transcription factor (ERF) (59):
aur62001420-ra, aur62001935-ra, aur62001936-ra, aur62002113-ra, aur62002114-ra, aur62002115-ra, aur62003875-ra, aur62003876-ra, aur62004449-ra, aur62005714-ra, aur62007132-ra, aur62007133-ra, aur62008711-ra, aur62009950-ra, aur62010799-ra, aur62011135-ra, aur62011530-ra, aur62011878-ra, aur62012386-ra, aur62012456-ra, aur62013352-ra, aur62014855-ra, aur62014911-ra, aur62014912-ra, aur62015256-ra,
aur62015277-ra, aur62015871-ra, aur62016352-ra, aur62017475-ra, aur62017943-ra, aur62018057-ra, aur62018879-ra, aur62018880-ra, aur62019471-ra, aur62019798-ra, aur62020352-ra, aur62021049-ra, aur62023501-ra, aur62024721-ra, aur62024722-ra, aur62025525-ra, aur62028234-ra, aur62028235-ra, aur62028236-ra, aur62031116-ra, aur62031484-ra, aur62031516-ra, aur62031580-ra, aur62032219-ra, aur62032725-ra,
aur62035237-ra, aur62035238-ra, aur62036162-ra, aur62038727-ra, aur62040582-ra, aur62040909-ra, aur62041705-ra, aur62042857-ra, aur62043487-ra

RNA biosynthesis > transcriptional regulation > AP2/ERF  transcription factor superfamily > transcription factor (DREB) (46):
- aur62001898-ra
- aur62002024-ra
- aur62003776-ra
- aur62003913-ra
- aur62004131-ra
- aur62005890-ra
- aur62009286-ra
- aur62009806-ra
- aur62009807-ra
- aur62010657-ra
- aur62010658-ra
- aur62010831-ra
- aur62010924-ra
- aur62012312-ra
- aur62014452-ra
- aur62016036-ra
- aur62016128-ra
- aur62017296-ra
- aur62017297-ra
- aur62018592-ra
- aur62018918-ra
- aur62019829-ra
- aur62019980-ra
- aur62020826-ra
- aur62021242-ra
- aur62021436-ra
- aur62022173-ra
- aur62022914-ra
- aur62022952-ra
- aur62023448-ra
- aur62024403-ra
- aur62025997-ra
- aur62027727-ra
- aur62030531-ra
- aur62030532-ra
- aur62030763-ra
- aur62030764-ra
- aur62031880-ra
- aur62032882-ra
- aur62034546-ra
- aur62037338-ra
- aur62038118-ra
- aur62039694-ra
- aur62041401-ra
- aur62043079-ra
- aur62044004-ra

RNA biosynthesis > transcriptional regulation > AP2/ERF  transcription factor superfamily > transcription factor (AP2) (23):
aur62025378-ra aur62009883-ra aur62003911-ra aur62033225-ra aur62020806-ra aur62003672-ra aur62024533-ra aur62034105-ra aur62027900-ra aur62026048-ra aur62024459-ra aur62041275-ra aur62004033-ra aur62006628-ra aur62000280-ra aur62019268-ra aur62001901-ra aur62000095-ra aur62007542-ra aur62017982-ra aur62028373-ra aur62033888-ra aur62021306-ra

RNA biosynthesis > transcriptional regulation > AP2/ERF  transcription factor superfamily > transcription factor (APD1) (2):
- aur62001134-ra
- aur62016545-ra

RNA biosynthesis > transcriptional regulation > AP2/ERF  transcription factor superfamily > transcription factor (AP2-RAV) (5):
- aur62007140-ra
- aur62010700-ra
- aur62017185-ra
- aur62018873-ra
- aur62035279-ra

Identifier: 15.5.7
Parent bin: RNA biosynthesis > transcriptional regulation
Child terms with annotated genes: RNA biosynthesis > transcriptional regulation > AP2/ERF  transcription factor superfamily > transcription factor (ERF) (59); RNA biosynthesis > transcriptional regulation > AP2/ERF  transcription factor superfamily > transcription factor (DREB) (46); RNA biosynthesis > transcriptional regulation > AP2/ERF  transcription factor superfamily > transcription factor (AP2) (23); RNA biosynthesis > transcriptional regulation > AP2/ERF  transcription factor superfamily > transcription factor (APD1) (2); RNA biosynthesis > transcriptional regulation > AP2/ERF  transcription factor superfamily > transcription factor (AP2-RAV) (5)
